Organism: Glycine max
Source: MapMan bin assignment (MapMan store resource 533)

Phytochelatin synthase (3):
LOC100782042, PCS1, LOC100808418

Class lambda S-transferase (6):
- glyma.19g177000
- GSTL1 (glutathione S-transferase)
- GSTL2 (glutathione S-transferase L2)
- GSTL3 (glutathione S-transferase L3)
- LOC100775492 (glutathione S-transferase L3-like)
- LOC100793025 (glutathione S-transferase L3)

MapMan bin: External stimuli response > toxic compounds > arsenic > glutathione-mediated detoxification
Identifier: 26.7.2.3
Parent bin: External stimuli response > toxic compounds > arsenic
Child terms with annotated genes: External stimuli response > toxic compounds > arsenic > glutathione-mediated detoxification > phytochelatin synthase (PCS) (3); External stimuli response > toxic compounds > arsenic > glutathione-mediated detoxification > class lambda glutathione S-transferase (6)
